A KEGG organism pathway
Organism: Trichophyton verrucosum (Eukaryotes > Fungi > Ascomycetes > Eurotiomycetes)
The steps and any description are KEGG's general ones. This genome's genes are matched to them by orthology.

Genes:
  TRV_00029: hypothetical protein [K12200]
  TRV_08124: hypothetical protein [K12197]
  TRV_01279: hypothetical protein [K12194]
  TRV_02490: hypothetical protein [K15053]
  TRV_03256: hypothetical protein [K12196]
  TRV_04508: endosomal sorting complex protein TSG101, putative [K12183]

This pathway is Virion - Hepatitis viruses - Trichophyton verrucosum.
KEGG pathway tve03272
Class: Genetic Information Processing > Information processing in viruses
